Carbohydrate-active enzymes of one genome, by CAZy family (locus or protein name [GenBank protein]).
Glycoside Hydrolases (GH) in 29 proteins; GlycosylTransferases (GT) in 120 proteins; Polysaccharide Lyases (PL) in 3 proteins; Carbohydrate Esterases (CE) in 5 proteins; Carbohydrate-Binding Modules (CBM) in 7 proteins

GH3 (1): GSQ19_04015 (NagZ) [QHD79001.1]
GH10 (1): GSQ19_12100 [QHD80480.1]
GH13 (2): GSQ19_15395 [QHD81074.1]; GSQ19_12375 (TreY) [QHD80527.1]
GH13+CBM20 (1): GSQ19_12385 [QHD80529.1]
GH15 (1): GSQ19_00660 [QHD83064.1]
GH23 (1): GSQ19_21000 [QHD82091.1]
GH24 (1): GSQ19_01855 [QHD78601.1]
GH37 (1): GSQ19_12370 [QHD80526.1]
GH38 (1): GSQ19_02025 [QHD78633.1]
GH57 (3): GSQ19_20920 [QHD82077.1]; GSQ19_07095 [QHD79552.1]; GSQ19_02575 [QHD78735.1]
GH65 (2): GSQ19_24680 (PgmB) [QHD82753.1]; GSQ19_16710 [QHD81305.1]
GH77 (1): GSQ19_14385 (MalQ) [QHD80892.1]
GH100 (1): GSQ19_08255 [QHD79771.1]
GH102 (2): GSQ19_10075 [QHD83178.1]; GSQ19_06885 [QHD79514.1]
GH104 (2): GSQ19_01300 [QHD83074.1]; GSQ19_29360 [QHD83906.1]
GH116 (1): GSQ19_10740 [QHD80228.1]
GH133 (1): GSQ19_15435 [QHD81081.1]
GH176 (1): GSQ19_03405 [QHD78890.1]
GHnc (2): GSQ19_24880 [QHD82790.1]; GSQ19_19535 [QHD81826.1]
GT1 (1): GSQ19_17520 [QHD81454.1]
GT2 (44): GSQ19_22580 [QHD82368.1]; GSQ19_09455 [QHD79990.1]; GSQ19_10855 [QHD83183.1]; GSQ19_12500 [QHD80549.1]; GSQ19_12160 [QHD80490.1]; GSQ19_10815 [QHD80243.1]; GSQ19_22825 [QHD82414.1]; GSQ19_15635 [QHD81117.1]; GSQ19_12065 [QHD80473.1]; GSQ19_03980 [QHD83100.1]; GSQ19_20245 [QHD83296.1]; GSQ19_10875 [QHD80254.1]; GSQ19_09465 [QHD79992.1]; GSQ19_09440 [QHD79987.1]; GSQ19_10440 [QHD80172.1]; GSQ19_22630 [QHD82378.1]; GSQ19_09125 [QHD79933.1]; GSQ19_09490 [QHD79997.1]; GSQ19_13130 [QHD83210.1]; GSQ19_17115 [QHD81383.1]; GSQ19_17070 [QHD81374.1]; GSQ19_12840 [QHD80611.1]; GSQ19_12120 [QHD80484.1]; GSQ19_10805 [QHD80241.1]; GSQ19_09470 [QHD79993.1]; GSQ19_25290 [QHD82864.1]; GSQ19_10865 [QHD80252.1]; GSQ19_15965 [QHD81177.1]; GSQ19_22625 [QHD82377.1]; GSQ19_17300 [QHD81414.1]; GSQ19_28870 [QHD83822.1]; GSQ19_16380 [QHD81250.1]; GSQ19_09495 [QHD79998.1]; GSQ19_09450 [QHD79989.1]; GSQ19_25295 [QHD82865.1]; GSQ19_22595 [QHD82371.1]; GSQ19_10860 [QHD80251.1]; GSQ19_06500 [QHD79440.1]; GSQ19_06520 [QHD79444.1]; GSQ19_06655 [QHD79470.1]; GSQ19_03145 [QHD78842.1]; GSQ19_06495 [QHD79439.1]; GSQ19_06490 [QHD79438.1]; GSQ19_05235 [QHD79219.1]
GT2+GT41 (1): GSQ19_17295 [QHD83266.1]
GT4 (45): GSQ19_15815 [QHD81150.1]; GSQ19_12050 [QHD80470.1]; GSQ19_09515 [QHD83169.1]; GSQ19_17525 [QHD81455.1]; GSQ19_08855 [QHD79883.1]; GSQ19_22585 [QHD82369.1]; GSQ19_18595 [QHD81652.1]; GSQ19_09485 [QHD79996.1]; GSQ19_09460 [QHD79991.1]; GSQ19_10455 [QHD80175.1]; GSQ19_18175 [QHD81573.1]; GSQ19_12130 [QHD80486.1]; GSQ19_16730 [QHD81309.1]; GSQ19_10955 [QHD80269.1]; GSQ19_11190 [QHD80313.1]; GSQ19_24685 [QHD82754.1]; GSQ19_09520 [QHD80002.1]; GSQ19_10870 [QHD80253.1]; GSQ19_12910 [QHD80624.1]; GSQ19_22345 [QHD82326.1]; GSQ19_07595 [QHD79647.1]; GSQ19_12060 [QHD80472.1]; GSQ19_23735 [QHD82583.1]; GSQ19_12115 [QHD80483.1]; GSQ19_08905 [QHD79892.1]; GSQ19_22900 [QHD82428.1]; GSQ19_10835 [QHD80247.1]; GSQ19_12915 [QHD80625.1]; GSQ19_22640 [QHD82380.1]; GSQ19_23755 [QHD82586.1]; GSQ19_23080 [QHD82463.1]; GSQ19_23750 [QHD82585.1]; GSQ19_28335 [QHD83737.1]; GSQ19_17530 [QHD81456.1]; GSQ19_03280 [QHD78865.1]; GSQ19_03985 [QHD78996.1]; GSQ19_05000 [QHD79178.1]; GSQ19_05575 [QHD79279.1]; GSQ19_06910 [QHD79518.1]; GSQ19_01130 [QHD78473.1]; GSQ19_06795 [QHD79497.1]; GSQ19_05070 [QHD79188.1]; GSQ19_07390 [QHD79609.1]; GSQ19_06785 [QHD79495.1]; GSQ19_03995 [QHD78998.1]
GT5 (2): GSQ19_18860 (GlgA) [QHD81701.1]; GSQ19_03645 (GlgA) [QHD78935.1]
GT9 (1): GSQ19_17435 [QHD81437.1]
GT19 (1): GSQ19_05620 (LpxB) [QHD79288.1]
GT26 (3): GSQ19_08515 [QHD79819.1]; GSQ19_12110 [QHD80482.1]; GSQ19_04000 [QHD78999.1]
GT28 (1): GSQ19_20175 (MurG) [QHD81942.1]
GT35 (2): GSQ19_10685 (GlgP) [QHD80218.1]; GSQ19_20725 (GlgP) [QHD82039.1]
GT39 (1): GSQ19_25140 [QHD82838.1]
GT41 (3): GSQ19_17325 [QHD81418.1]; GSQ19_06905 [QHD79517.1]; GSQ19_06895 [QHD79516.1]
GT51 (4): GSQ19_09990 [QHD83176.1]; GSQ19_17725 [QHD81491.1]; GSQ19_09870 [QHD80067.1]; GSQ19_17120 (PbpC) [QHD81384.1]
GT119 (2): GSQ19_02705 (RodA) [QHD78759.1]; GSQ19_12885 [QHD80620.1]
GT121 (1): GSQ19_16970 (IctB) [QHD81356.1]
GT136 (1): GSQ19_18920 [QHD81711.1]
GTnc (6): GSQ19_18605 [QHD83279.1]; GSQ19_10445 [QHD80173.1]; GSQ19_13795 [QHD80790.1]; GSQ19_18600 [QHD81653.1]; GSQ19_11755 [QHD80415.1]; GSQ19_06780 [QHD79494.1]
PLnc (3): GSQ19_14690 [QHD80948.1]; GSQ19_04005 [QHD83101.1]; GSQ19_06610 [QHD79461.1]
CE4 (3): GSQ19_11185 (fragment) [QHD83186.1]; GSQ19_11735 [QHD80411.1]; GSQ19_03765 [QHD78956.1]
CE9 (1): GSQ19_20495 (NagA) [QHD81999.1]
CE11 (1): GSQ19_05605 [QHD79285.1]
CBM48+GH13 (3): GSQ19_12380 (TreZ) [QHD80528.1]; GSQ19_02860 (GlgB) [QHD78790.1]; GSQ19_02170 [QHD78661.1]
CBM50 (3): GSQ19_21800 [QHD82229.1]; GSQ19_17410 [QHD81432.1]; GSQ19_11835 [QHD80429.1]

Name of this entry: Trichormus variabilis 0441.